Nucleotide Salvage Pathway in Desulfosporosinus acididurans M1
Subsystem of EMBL GEMs Desulfosporosinus acididurans M1, a genome-scale metabolic model of Desulfosporosinus acididurans M1. It holds 91 reactions and 55 genes.
The model file names no subsystems; reactions are grouped by the subsystem or pathway that their identifiers have in BiGG, VMH, KEGG or MetaCyc, so a group may be only a fragment of its pathway.

reaction | equation | compartment | EC | gene rule | PMID
Adenylate kinase | AMP + ATP ⇌ 2 ADP | cytosol | 2.7.4.3 | WP_047808645.1 | -
Adentylate kinase (GTP) | AMP + GTP ⇌ ADP + GDP | cytosol | 2.7.4.4 | WP_047808645.1 | -
Adenylate cyclase | ATP → CAMP + Diphosphate | cytosol | 4.6.1.1 | WP_047811102.1 | -
3',5'-cyclic-nucleotide phosphodiesterase | CAMP + H2O → AMP + H+ | cytosol | 3.1.4.53 | WP_047809153.1 | -
Ap4A synthetase | 2 ATP + H+ → P1,P4-Bis(5'-adenosyl) tetraphosphate + Diphosphate | cytosol | 2.7.7 | WP_047809078.1 | -
Ap4A hydrolase | P1,P4-Bis(5'-adenosyl) tetraphosphate + H2O → 2 ADP + 2 H+ | cytosol | 3.6.1.41 | WP_047810500.1 or WP_083996204.1 | -
ATP amine hydrolysis (spontaneous) | ATP + H+ + H2O → ITP + Ammonium | cytosol | 3.5.4.18 | none (spontaneous) | -
Adentylate kinase (ITP) | AMP + ITP ⇌ ADP + IDP | cytosol | - | WP_047808645.1 | -
Nucleoside-triphosphatase (ITP) | H2O + ITP → H+ + IDP + Phosphate | cytosol | 3.6.1.5 | WP_047811107.1 | -
Nucleoside triphosphate pyrophosphorylase (itp) | H2O + ITP → H+ + IMP + Diphosphate | cytosol | 3.6.1.8 | WP_047809014.1 or WP_047811586.1 | -
5'-nucleotidase (IMP) | H2O + IMP → Inosine + Phosphate | cytosol | 3.1.3.5 | WP_047808208.1 | -
Purine-nucleoside phosphorylase (Inosine) | Inosine + Phosphate ⇌ Hypoxanthine + Alpha-D-Ribose 1-phosphate | cytosol | 2.4.2.15 | WP_047810624.1 | -
Hypoxanthine dehydrogenase | H2O + Hypoxanthine + NAD+ → H+ + NADH + Xanthine | cytosol | 1.17.1.4 | WP_047809364.1 or WP_047811930.1 or (WP_047811907.1 and WP_047811908.1 and WP_047811946.1) | -
Purine-nucleoside phosphorylase (Xanthosine) | Phosphate + Xanthosine ⇌ Alpha-D-Ribose 1-phosphate + Xanthine | cytosol | 2.4.2.1 | WP_047810624.1 | -
Purine-nucleoside phosphorylase (Adenosine) | Adenosine + Phosphate ⇌ Adenine + Alpha-D-Ribose 1-phosphate | cytosol | 2.4.2.1 | WP_047810624.1 | -
Adenine deaminase | Adenine + H+ + H2O → Hypoxanthine + Ammonium | cytosol | 3.5.4.2 | WP_047811041.1 or WP_047811183.1 or WP_083996043.1 | -
Hypoxanthine phosphoribosyltransferase (Hypoxanthine) | Hypoxanthine + 5-Phospho-alpha-D-ribose 1-diphosphate → IMP + Diphosphate | cytosol | 2.4.2.8 | WP_047810363.1 | -
Purine-nucleoside phosphorylase (Deoxyinosine) | Deoxyinosine + Phosphate ⇌ 2-Deoxy-D-ribose 1-phosphate + Hypoxanthine | cytosol | 2.4.2.4 | WP_047810624.1 | -
Deoxyuridine phosphorylase | Deoxyuridine + Phosphate ⇌ 2-Deoxy-D-ribose 1-phosphate + Uracil | cytosol | 2.4.2.4 | WP_047809521.1 | -
Purine-nucleoside phosphorylase (Deoxyadenosine) | Deoxyadenosine + Phosphate ⇌ 2-Deoxy-D-ribose 1-phosphate + Adenine | cytosol | 2.4.2.1 | WP_047810624.1 | -
Purine-nucleoside phosphorylase (Deoxyguanosine) | Deoxyguanosine + Phosphate ⇌ 2-Deoxy-D-ribose 1-phosphate + Guanine | cytosol | 2.4.2.4 | WP_047810624.1 | -
Thymidine phosphorylase | Phosphate + Thymidine ⇌ 2-Deoxy-D-ribose 1-phosphate + Thymine | cytosol | 2.4.2.4 | WP_047809521.1 | -
Guanine deaminase | Guanine + H+ + H2O → Ammonium + Xanthine | cytosol | 3.5.4.3 | WP_047812026.1 | -
Xanthine dehydrogenase | H2O + NAD+ + Xanthine → H+ + NADH + Urate | cytosol | 1.17.1.4 | WP_047809364.1 or WP_047811930.1 or (WP_047811907.1 and WP_047811908.1 and WP_047811946.1) | -
Xanthine phosphoribosyltransferase | 5-Phospho-alpha-D-ribose 1-diphosphate + Xanthine → Diphosphate + Xanthosine 5'-phosphate | cytosol | 2.4.2.8 | WP_047808743.1 or WP_047809007.1 | -
5'-nucleotidase (XMP) | H2O + Xanthosine 5'-phosphate → Phosphate + Xanthosine | cytosol | 3.1.3.5 | WP_047808208.1 | -
Guanine phosphoribosyltransferase | Guanine + 5-Phospho-alpha-D-ribose 1-diphosphate → GMP + Diphosphate | cytosol | 2.4.2.8 | WP_047809711.1 or WP_047810363.1 | -
Guanylate kinase (GMP:ATP) | ATP + GMP ⇌ ADP + GDP | cytosol | 2.7.4.8 | WP_047811087.1 | -
5'-nucleotidase (GMP) | GMP + H2O → Guanosine + Phosphate | cytosol | 3.1.3.5 | WP_047808208.1 | -
Purine-nucleoside phosphorylase (Guanosine) | Guanosine + Phosphate ⇌ Guanine + Alpha-D-Ribose 1-phosphate | cytosol | 2.4.2.15 | WP_047810624.1 | -
Pyrimidine-nucleoside phosphorylase (uracil) | Phosphate + Uridine ⇌ Alpha-D-Ribose 1-phosphate + Uracil | cytosol | 2.4.2.3 | WP_047809521.1 | -
Uracil phosphoribosyltransferase | 5-Phospho-alpha-D-ribose 1-diphosphate + Uracil → Diphosphate + UMP | cytosol | 2.4.2.9 | WP_047808910.1 or WP_047810929.1 | -
5'-nucleotidase (UMP) | H2O + UMP → Phosphate + Uridine | cytosol | 3.1.3.5 | WP_047808208.1 | -
Uridine kinase  ATPUridine | ATP + Uridine → ADP + H+ + UMP | cytosol | 2.7.1.48 | WP_047808273.1 | -
UMP kinase | ATP + UMP ⇌ ADP + UDP | cytosol | 2.7.4.4 | WP_047811199.1 or WP_083995948.1 | -
Uridine kinase (GTP:Uridine) | GTP + Uridine → GDP + H+ + UMP | cytosol | 2.7.1.48 | WP_047808273.1 | -
Adenine phosphoribosyltransferase | Adenine + 5-Phospho-alpha-D-ribose 1-diphosphate → AMP + Diphosphate | cytosol | 2.4.2.8 | WP_047809711.1 | -
Cytosine deaminase | Cytosine + H+ + H2O → Ammonium + Uracil | cytosol | 3.5.4.1 | WP_047808977.1 | -
Cytidylate kinase (CMP) | ATP + CMP ⇌ ADP + CDP | cytosol | 2.7.4.25 | WP_083995948.1 | -
Nucleoside-diphosphate kinase (ATP:CDP) | ATP + CDP ⇌ ADP + CTP | cytosol | 2.7.4.6 | WP_047809077.1 | -
Nucleoside-triphosphatase (CTP) | CTP + H2O → CDP + H+ + Phosphate | cytosol | 3.6.1.5 | WP_047811107.1 | -
Ribonucleoside-diphosphate reductase (CDP) | CDP + Reduced thioredoxin → DCDP + H2O + Oxidized thioredoxin | cytosol | 1.17.4.1 | WP_047808398.1 or WP_047809704.1 | -
Cytidylate kinase (dCMP) | ATP + DCMP ⇌ ADP + DCDP | cytosol | 2.7.4.25 | WP_083995948.1 | -
Nucleoside-diphosphate kinase (ATP:dCDP) | ATP + DCDP ⇌ ADP + DCTP | cytosol | 2.7.4.6 | WP_047809077.1 | -
Nucleoside triphosphate pyrophosphorylase (dctp) | DCTP + H2O → DCMP + H+ + Diphosphate | cytosol | 3.6.1.65 | WP_047809014.1 | -
5'-nucleotidase (dCMP) | DCMP + H2O → Deoxycytidine + Phosphate | cytosol | 3.1.3.89 | WP_047808208.1 | -
Deoxycytidine deaminase | Deoxycytidine + H+ + H2O → Deoxyuridine + Ammonium | cytosol | 3.5.4.5 | WP_083996047.1 | -
Deoxyuridine kinase (ATP:Deoxyuridine) | ATP + Deoxyuridine → ADP + DUMP + H+ | cytosol | 2.7.1.21 | WP_047810651.1 | -
5'-nucleotidase (dUMP) | DUMP + H2O → Deoxyuridine + Phosphate | cytosol | 3.1.3.89 | WP_047808208.1 | -
Thymidylate synthase | DUMP + 5,10-Methylenetetrahydrofolate → 7,8-Dihydrofolate + DTMP | cytosol | 2.1.1.45 | WP_047808612.1 or WP_047810192.1 or WP_047810614.1 | -
DTMP kinase | ATP + DTMP ⇌ ADP + DTDP | cytosol | 2.7.4.9 | WP_047808241.1 | -
Nucleoside-diphosphate kinase (ATP:dTDP) | ATP + DTDP ⇌ ADP + DTTP | cytosol | 2.7.4.6 | WP_047809077.1 | -
Nucleoside triphosphate pyrophosphorylase (dttp) | DTTP + H2O → DTMP + H+ + Diphosphate | cytosol | 3.6.1.19 | WP_047809014.1 | -
5'-nucleotidase (dTMP) | DTMP + H2O → Phosphate + Thymidine | cytosol | 3.1.3.89 | WP_047808208.1 | -
Thymidine kinase (ATP:thymidine) | ATP + Thymidine → ADP + DTMP + H+ | cytosol | 2.7.1.21 | WP_047810651.1 | -
Uridylate kinase (dUMP) | ATP + DUMP ⇌ ADP + DUDP | cytosol | 2.7.4.9 | WP_047811199.1 or WP_083995948.1 | -
Nucleoside-diphosphate kinase (ATP:dUDP) | ATP + DUDP ⇌ ADP + DUTP | cytosol | 2.7.4.6 | WP_047809077.1 | -
DUTP diphosphatase | DUTP + H2O → DUMP + H+ + Diphosphate | cytosol | 3.6.1.23 | WP_047811221.1 | -
Ribonucleoside-diphosphate reductase (CDP) (glutaredoxin) | CDP + Glutaredoxin (reduced) → DCDP + Glutaredoxin (oxidized) + H2O | cytosol | - | - | -
Nucleoside triphosphate pyrophosphorylase (ctp) | CTP + H2O → CMP + H+ + Diphosphate | cytosol | 3.6.1.8 | WP_047809014.1 | -
Diguanylate cyclase | 2 GTP → 2 Diphosphate + Cyclic diguanosine monophosphate | cytosol | - | WP_047811175.1 or WP_047811979.1 or WP_053006231.1 or WP_053006424.1 or WP_053006481.1 or WP_053006501.1 or WP_053006552.1 or WP_053006558.1 or WP_083996267.1 or WP_083996316.1 | -
GTP amine hydrolysis (spontaneous) | GTP + H+ + H2O → Ammonium + XTP | cytosol | - | none (spontaneous) | -
Nucleoside triphosphate pyrophosphorylase (xtp) | H2O + XTP → H+ + Diphosphate + Xanthosine 5'-phosphate | cytosol | 3.6.1.66 | WP_047811586.1 | -
Linear diguanylate phosphodiesterase | H2O + 5-Phosphoguanylyl(3->5)guanosine → 2 GMP + H+ | cytosol | - | - | -
Nucleoside-diphosphate kinase (ATP:GDP) | ATP + GDP ⇌ ADP + GTP | cytosol | 2.7.4.6 | WP_047809077.1 | -
Nucleoside-diphosphate kinase (ATP:UDP) | ATP + UDP ⇌ ADP + UTP | cytosol | 2.7.4.6 | WP_047809077.1 | -
Nucleoside triphosphate pyrophosphorylase (utp) | H2O + UTP → H+ + Diphosphate + UMP | cytosol | 3.6.1.8 | WP_047809014.1 | -
Nicotinate-nucleotide adenylyltransferase | ATP + H+ + Nicotinate D-ribonucleotide ⇌ Deamino-NAD+ + Diphosphate | cytosol | 2.7.7.18 | WP_047809942.1 | -
5'-nucleotidase (CMP) | CMP + H2O → Cytidine + Phosphate | cytosol | 3.1.3.91 | WP_047808208.1 | -
Cytidine deaminase | Cytidine + H+ + H2O → Ammonium + Uridine | cytosol | 3.5.4.5 | WP_083996047.1 | -
Cytidine kinase (GTP) | Cytidine + GTP → CMP + GDP + H+ | cytosol | 2.7.1.48 | WP_047808273.1 | -
5'-nucleotidase (AMP) | AMP + H2O → Adenosine + Phosphate | cytosol | 3.1.3.5 | WP_047808208.1 | -
Adenosine kinase | Adenosine + ATP → ADP + AMP + H+ | cytosol | 2.7.1.74 | WP_047808645.1 | -
Nucleoside-triphosphatase (GTP) | GTP + H2O → GDP + H+ + Phosphate | cytosol | 3.6.5.6 | WP_047811107.1 | -
Nucleoside triphosphate pyrophosphorylase (gtp) | GTP + H2O → GMP + H+ + Diphosphate | cytosol | 3.6.1.8 | WP_047809014.1 | -
Nucleoside triphosphate pyrophosphorylase (atp) | ATP + H2O → AMP + H+ + Diphosphate | cytosol | 3.6.1.8 | WP_047809014.1 | -
Ribonucleoside-diphosphate reductase (ADP) | ADP + Reduced thioredoxin → DADP + H2O + Oxidized thioredoxin | cytosol | 1.17.4.1 | WP_047808398.1 or WP_047809704.1 | -
Deoxyadenylate kinase | ATP + DAMP ⇌ ADP + DADP | cytosol | 2.7.4.3 | WP_047808645.1 or WP_047809193.1 | -
Nucleoside-diphosphate kinase (ATP:dADP) | ATP + DADP ⇌ ADP + DATP | cytosol | 2.7.4.6 | WP_047809077.1 | -
DATP amine hydrolysis (spontaneous) | DATP + H+ + H2O → DITP + Ammonium | cytosol | - | none (spontaneous) | -
Nucleoside triphosphate pyrophosphorylase (ditp) | DITP + H2O → DIMP + H+ + Diphosphate | cytosol | 3.6.1.66 | WP_047809014.1 or WP_047811586.1 | -
5'-nucleotidase (dIMP) | DIMP + H2O → Deoxyinosine + Phosphate | cytosol | - | - | -
Nucleoside triphosphate pyrophosphorylase (datp) | DATP + H2O → DAMP + H+ + Diphosphate | cytosol | 3.6.1.19 | WP_047809014.1 | -
5'-nucleotidase (dAMP) | DAMP + H2O → Deoxyadenosine + Phosphate | cytosol | 3.1.3.89 | WP_047808208.1 | -
Ribonucleoside-diphosphate reductase (GDP) | GDP + Reduced thioredoxin → DGDP + H2O + Oxidized thioredoxin | cytosol | 1.17.4.1 | WP_047808398.1 or WP_047809704.1 | -
Deoxyguanylate kinase (dGMP:ATP) | ATP + DGMP ⇌ ADP + DGDP | cytosol | 2.7.4.8 | WP_047811087.1 | -
Nucleoside-diphosphate kinase (ATP:dGDP) | ATP + DGDP ⇌ ADP + DGTP | cytosol | 2.7.4.6 | WP_047809077.1 | -
Nucleoside triphosphate pyrophosphorylase (dgtp) | DGTP + H2O → DGMP + H+ + Diphosphate | cytosol | 3.6.1.19 | WP_047809014.1 | -
5'-nucleotidase (dGMP) | DGMP + H2O → Deoxyguanosine + Phosphate | cytosol | 3.1.3.89 | WP_047808208.1 | -
Nucleoside triphosphate tripolyhydrolase | DGTP + H2O → Deoxyguanosine + Inorganic triphosphate | cytosol | 3.1.5.1 | WP_083996031.1 | -
Ribonucleoside-diphosphate reductase (UDP) | Reduced thioredoxin + UDP → DUDP + H2O + Oxidized thioredoxin | cytosol | 1.17.4.1 | WP_047808398.1 or WP_047809704.1 | -